A KEGG organism pathway
Organism: Enterocloster clostridioformis (Prokaryotes > Bacteria > Clostridia > Enterocloster)
Derived from the reference map by orthology, which does not show that the pathway is active here.
Only part of this genome's gene assignments is listed here.

## Reaction sequence 1 (genes listed for only part of it)
1) D-Galactose => alpha-D-Galactose. Reaction R10619.
2) alpha-D-Galactose => alpha-D-Galactose 1-phosphate. Reaction R01092.
3) alpha-D-Galactose 1-phosphate + UDP-glucose <=> UDP-alpha-D-galactose + D-Glucose 1-phosphate. UDP-glucose + alpha-D-Galactose 1-phosphate <=> D-Glucose 1-phosphate + UDP-alpha-D-galactose (R00955, EC 2.7.7.12). Catalysed by UDPglucose--hexose-1-phosphate uridylyltransferase: galT (QMP25_02635).
4) UDP-alpha-D-galactose <=> UDP-glucose. UDP-glucose <=> UDP-alpha-D-galactose (R00291, EC 5.1.3.2). Catalysed by UDP-glucose 4-epimerase: galE (QMP25_06660).

## Further reactions
D-Tagatose 6-phosphate <=> D-Tagatose 1,6-bisphosphate. D-Tagatose 6-phosphate + ATP <=> D-Tagatose 1,6-bisphosphate + ADP (R03236, EC 2.7.1.11). Catalysed by 6-phosphofructokinase 1: pfkA (QMP25_05610).
D-Tagatose 6-phosphate <=> D-Tagatose 1,6-bisphosphate. CTP + D-Tagatose 6-phosphate <=> CDP + D-Tagatose 1,6-bisphosphate (R03237, EC 2.7.1.11). Catalysed by 6-phosphofructokinase 1: pfkA.
D-Tagatose 6-phosphate <=> D-Tagatose 1,6-bisphosphate. UTP + D-Tagatose 6-phosphate <=> UDP + D-Tagatose 1,6-bisphosphate (R03238, EC 2.7.1.11). Catalysed by 6-phosphofructokinase 1: pfkA.
D-Tagatose 6-phosphate <=> D-Tagatose 1,6-bisphosphate. ITP + D-Tagatose 6-phosphate <=> IDP + D-Tagatose 1,6-bisphosphate (R03239, EC 2.7.1.11). Catalysed by 6-phosphofructokinase 1: pfkA.
D-Galactose <=> D-Tagatose (R13545, EC 5.3.1.4). Catalysed by L-arabinose isomerase: araA (QMP25_16545).
alpha-D-Glucose <=> alpha-D-Glucose 6-phosphate. ATP + alpha-D-Glucose <=> ADP + alpha-D-Glucose 6-phosphate (R01786, EC 2.7.1.2). Catalysed by glucokinase: QMP25_09900.
Sucrose => D-Glucose + D-Fructose. Sucrose + H2O <=> D-Fructose + D-Glucose (R00801, EC 3.2.1.20, 3.2.1.26). Catalysed by alpha-glucosidase: QMP25_28340, QMP25_34605; beta-fructofuranosidase: QMP25_37875.
Raffinose => Melibiose. Raffinose + H2O <=> Melibiose + D-Fructose (R02410, EC 3.2.1.26). Catalysed by beta-fructofuranosidase: QMP25_37875.
Stachyose => D-Gal alpha 1->6D-Gal alpha 1->6D-Glucose. Stachyose + H2O <=> D-Gal alpha 1->6D-Gal alpha 1->6D-Glucose + D-Fructose (R03635, EC 3.2.1.26). Catalysed by beta-fructofuranosidase: QMP25_37875.

Name of this pathway: Galactose metabolism - Enterocloster clostridioformis
KEGG pathway eclf00052
Class: Metabolism > Carbohydrate metabolism

## Modules complete in this genome
Galactose degradation, Leloir pathway, galactose => alpha-D-glucose-1P (M00632)
UDP-Gal biosynthesis, Gal => UDP-Gal (M00554)
UDP-Galf biosynthesis, UDP-Glc => UDP-Galf (M01004)
